Pathway: Lipoic acid metabolism - Oceanispirochaeta crateris
KEGG pathway ock00785
Organism: Oceanispirochaeta crateris (Prokaryotes > Bacteria > Spirochaetota > Oceanispirochaeta)
Derived from the reference map by orthology, which does not show that the pathway is active here.
Class: Metabolism > Metabolism of cofactors and vitamins

## Lipoic acid biosynthesis, plants and bacteria, octanoyl-ACP => dihydrolipoyl-E2/H (module M00881, complete in this genome)
Step 1: Octanoyl-[acp] => [Lipoyl-carrier protein E2]-N6-octanoyl-L-lysine. Octanoyl-[acp] + Lipoyl-carrier protein E2 <=> [Lipoyl-carrier protein E2]-N6-octanoyl-L-lysine + Acyl-carrier protein (R12427, EC 2.3.1.181). Catalysed by lipoyl(octanoyl) transferase: lipB (EXM22_10595).
Step 2: [Lipoyl-carrier protein E2]-N6-octanoyl-L-lysine => Enzyme N6-(dihydrolipoyl)lysine. [Lipoyl-carrier protein E2]-N6-octanoyl-L-lysine + [Fe-S] cluster scaffold protein carrying a [4Fe-4S]2+ cluster + 2 S-Adenosyl-L-methionine + 2 Reduced [2Fe-2S] ferredoxin + 8 H+ <=> Enzyme N6-(dihydrolipoyl)lysine + [Fe-S] cluster scaffold protein + 2 Hydrogen sulfide + 4 Fe2+ + 2 L-Methionine + 2 5'-Deoxyadenosine + 2 Oxidized [2Fe-2S] ferredoxin (R12423, EC 2.8.1.8). Catalysed by lipoyl synthase: lipA (EXM22_10590), lipA (EXM22_17510).
Step 3: From the substrate of step 1: Octanoyl-[acp] => [Glycine cleavage system H]-N6-octanoyl-L-lysine. Octanoyl-[acp] + Glycine cleavage system H <=> [Glycine cleavage system H]-N6-octanoyl-L-lysine + Acyl-carrier protein (R12428, EC 2.3.1.181). Catalysed by lipoyl(octanoyl) transferase: lipB.
Step 4: [Glycine cleavage system H]-N6-octanoyl-L-lysine => Dihydrolipoylprotein. [Glycine cleavage system H]-N6-octanoyl-L-lysine + [Fe-S] cluster scaffold protein carrying a [4Fe-4S]2+ cluster + 2 S-Adenosyl-L-methionine + 2 Reduced [2Fe-2S] ferredoxin + 8 H+ <=> Dihydrolipoylprotein + [Fe-S] cluster scaffold protein + 2 Hydrogen sulfide + 4 Fe2+ + 2 L-Methionine + 2 5'-Deoxyadenosine + 2 Oxidized [2Fe-2S] ferredoxin (R12424, EC 2.8.1.8). Catalysed by lipoyl synthase: lipA.

## Pyruvate oxidation, pyruvate => acetyl-CoA (module M00307, complete in this genome)
Step 1: Pyruvate + Thiamin diphosphate => 2-(alpha-Hydroxyethyl)thiamine diphosphate. Pyruvate + Thiamin diphosphate <=> 2-(alpha-Hydroxyethyl)thiamine diphosphate + CO2 (R00014, EC 1.2.4.1). Catalysed by pyruvate dehydrogenase E1 component: aceE (EXM22_11025).
Step 2: 2-(alpha-Hydroxyethyl)thiamine diphosphate + Enzyme N6-(lipoyl)lysine <=> [Dihydrolipoyllysine-residue acetyltransferase] S-acetyldihydrolipoyllysine + Thiamin diphosphate (R03270, EC 1.2.4.1). Catalysed by pyruvate dehydrogenase E1 component: aceE.
Step 3: [Dihydrolipoyllysine-residue acetyltransferase] S-acetyldihydrolipoyllysine => Acetyl-CoA + Enzyme N6-(dihydrolipoyl)lysine. Reaction R02569. No gene is listed for this step.
* Alternative to steps 1-3: Pyruvate => Acetyl-CoA. Pyruvate + CoA + NAD+ <=> Acetyl-CoA + CO2 + NADH + H+ (R00209, EC 1.2.1.104). Catalysed by pyruvate dehydrogenase E1 component: aceE; dihydrolipoyl dehydrogenase: lpdA (EXM22_11035), lpdA (EXM22_16575). Alternatively: 2 Reduced ferredoxin + Acetyl-CoA + CO2 + 2 H+ <=> 2 Oxidized ferredoxin + Pyruvate + CoA (R01196, EC 1.2.7.1). Catalysed by pyruvate-ferredoxin/flavodoxin oxidoreductase: nifJ (EXM22_17795). Alternatively: Pyruvate + CoA + Oxidized flavodoxin <=> Acetyl-CoA + CO2 + Reduced flavodoxin (R10866, EC 1.2.8.1). Catalysed by pyruvate-ferredoxin/flavodoxin oxidoreductase: nifJ.
Step 4: Enzyme N6-(dihydrolipoyl)lysine <=> Enzyme N6-(lipoyl)lysine. Enzyme N6-(dihydrolipoyl)lysine + NAD+ <=> Enzyme N6-(lipoyl)lysine + NADH + H+ (R07618, EC 1.8.1.4). Catalysed by dihydrolipoyl dehydrogenase: lpdA.

## Glycine cleavage system (module M00621, partly present)
Step 1: Glycine + Lipoylprotein => [Protein]-S8-aminomethyldihydrolipoyllysine + CO2. Reaction R03425. No gene is listed for this step.
Step 2: [Protein]-S8-aminomethyldihydrolipoyllysine + Tetrahydrofolate <=> Dihydrolipoylprotein + 5,10-Methylenetetrahydrofolate + Ammonia (R04125, EC 2.1.2.10). Catalysed by glycine cleavage system T protein (aminomethyltransferase): gcvT (EXM22_02680).
Step 3: Dihydrolipoylprotein <=> Lipoylprotein. Dihydrolipoylprotein + NAD+ <=> Lipoylprotein + NADH + H+ (R03815, EC 1.8.1.4). Catalysed by dihydrolipoyl dehydrogenase: lpdA.
Step 4: From the substrate of step 2: Glycine + Tetrahydrofolate => Ammonia + 5,10-Methylenetetrahydrofolate. Glycine + Tetrahydrofolate + NAD+ <=> 5,10-Methylenetetrahydrofolate + Ammonia + CO2 + NADH + H+ (R01221, EC 1.4.1.27). Catalysed by dihydrolipoyl dehydrogenase: lpdA; glycine cleavage system T protein (aminomethyltransferase): gcvT; glycine cleavage system H protein: gcvH (EXM22_02685).

## Further reactions
* [Dihydrolipoyllysine-residue succinyltransferase] S-glutaryldihydrolipoyllysine => Enzyme N6-(dihydrolipoyl)lysine + Glutaryl-CoA. Glutaryl-CoA + Enzyme N6-(dihydrolipoyl)lysine <=> CoA + [Dihydrolipoyllysine-residue succinyltransferase] S-glutaryldihydrolipoyllysine (R02571, EC 2.3.1.61). Catalysed by 2-oxoglutarate dehydrogenase E2 component (dihydrolipoamide succinyltransferase): odhB (EXM22_00290).
* [Dihydrolipoyllysine-residue succinyltransferase] S-succinyldihydrolipoyllysine => Succinyl-CoA + Enzyme N6-(dihydrolipoyl)lysine. Succinyl-CoA + Enzyme N6-(dihydrolipoyl)lysine <=> CoA + [Dihydrolipoyllysine-residue succinyltransferase] S-succinyldihydrolipoyllysine (R02570, EC 2.3.1.61). Catalysed by 2-oxoglutarate dehydrogenase E2 component (dihydrolipoamide succinyltransferase): odhB.
* (R)-Lipoate => Lipoyl-AMP. ATP + (R)-Lipoate <=> Diphosphate + Lipoyl-AMP (R07770, EC 6.3.1.20). Catalysed by lipoate---protein ligase: EXM22_17680.
* Octanoic acid => [Lipoyl-carrier protein E2]-N6-octanoyl-L-lysine. ATP + Octanoic acid + Lipoyl-carrier protein E2 <=> [Lipoyl-carrier protein E2]-N6-octanoyl-L-lysine + AMP + Diphosphate (R12429, EC 6.3.1.20). Catalysed by lipoate---protein ligase: EXM22_17680.
* (R)-Lipoate => Lipoylprotein. ATP + (R)-Lipoate + Glycine cleavage system H <=> Lipoylprotein + AMP + Diphosphate (R12433, EC 6.3.1.20). Catalysed by lipoate---protein ligase: EXM22_17680.
* Dihydrolipoate => Dihydrolipoyl-AMP. ATP + Dihydrolipoate <=> Dihydrolipoyl-AMP + Diphosphate (R12434). Catalysed by lipoate---protein ligase: EXM22_17680.
* (R)-Lipoate => Enzyme N6-(lipoyl)lysine. ATP + (R)-Lipoate + Lipoyl-carrier protein E2 <=> Enzyme N6-(lipoyl)lysine + AMP + Diphosphate (R12449, EC 6.3.1.20). Catalysed by lipoate---protein ligase: EXM22_17680.

## Modules complete in this genome
* Pyruvate oxidation, pyruvate => acetyl-CoA (M00307)
* Lipoic acid biosynthesis, plants and bacteria, octanoyl-ACP => dihydrolipoyl-E2/H (M00881)
